UMP biosynthesis via salvage pathway in Amycolatopsis acidicola

Class: Pyrimidine metabolism. Proteins placed by automatic annotation (unreviewed entries).

Sub-pathway: UMP from uracil
Step 1 of 1: uracil phosphoribosyltransferase (EC 2.4.2.9). Genes: upp (FPZ12_038255, A0A5N0UN19)
  UMP + diphosphate = 5-phospho-alpha-D-ribose 1-diphosphate + uracil [RHEA:13017]
